Pathway: Arginine and proline metabolism - Psilocybe cubensis (magic mushroom)
KEGG pathway pcub00330
Organism: Psilocybe cubensis (magic mushroom) (Eukaryotes > Fungi > Basidiomycetes > Agaricomycetes)
Projected from a reference pathway through KEGG orthologs, so not all of it need apply to this organism.
Only part of this genome's gene assignments is listed here.
Class: Metabolism > Amino acid metabolism

Proline biosynthesis, glutamate => proline (module M00015, complete in this genome):
(1) L-Glutamate => L-Glutamyl 5-phosphate. ATP + L-Glutamate <=> ADP + L-Glutamyl 5-phosphate (R00239, EC 2.7.2.11). Catalysed by glutamate 5-kinase: JR316_0003064, JR316_0003067, JR316_0003069.
(2) L-Glutamyl 5-phosphate => L-Glutamate 5-semialdehyde. L-Glutamate 5-semialdehyde + Orthophosphate + NADP+ <=> L-Glutamyl 5-phosphate + NADPH + H+ (R03313, EC 1.2.1.41). Catalysed by glutamate-5-semialdehyde dehydrogenase: JR316_0008125.
(3) L-Glutamate 5-semialdehyde <=> (S)-1-Pyrroline-5-carboxylate. L-Glutamate 5-semialdehyde <=> (S)-1-Pyrroline-5-carboxylate + H2O (R03314). Non-enzymatic.
(4) (S)-1-Pyrroline-5-carboxylate <=> L-Proline. L-Proline + NADP+ <=> (S)-1-Pyrroline-5-carboxylate + NADPH + H+ (R01251, EC 1.5.1.2). Catalysed by pyrroline-5-carboxylate reductase: JR316_0003456.

Polyamine biosynthesis, arginine => ornithine => putrescine (module M00134, complete in this genome):
(1) L-Arginine => L-Ornithine. L-Arginine + H2O <=> L-Ornithine + Urea (R00551, EC 3.5.3.1). Catalysed by arginase: JR316_0003426.
(2) L-Ornithine => Putrescine. L-Ornithine <=> Putrescine + CO2 (R00670, EC 4.1.1.17). Catalysed by ornithine decarboxylase: JR316_0006430.

Proline metabolism (module M00972, partly present):
(1) L-Ornithine <=> L-Glutamate 5-semialdehyde. L-Ornithine + 2-Oxoglutarate <=> L-Glutamate 5-semialdehyde + L-Glutamate (R00667, EC 2.6.1.13). Catalysed by ornithine--oxo-acid transaminase: JR316_0010842.
(2) L-Glutamate 5-semialdehyde <=> (S)-1-Pyrroline-5-carboxylate. L-Glutamate 5-semialdehyde <=> (S)-1-Pyrroline-5-carboxylate + H2O (R03314). Non-enzymatic.
(3) (S)-1-Pyrroline-5-carboxylate <=> L-Proline. L-Proline + NAD+ <=> (S)-1-Pyrroline-5-carboxylate + NADH + H+ (R01248, EC 1.5.1.2). Catalysed by pyrroline-5-carboxylate reductase: JR316_0003456. Alternatively: Reaction R01251 (JR316_0003456), as in step 4 of module M00015.
(4) L-Proline => (S)-1-Pyrroline-5-carboxylate. Reaction R01253.

Further reactions:
  S-Adenosyl-L-methionine => S-Adenosylmethioninamine. S-Adenosyl-L-methionine + H+ <=> S-Adenosylmethioninamine + CO2 (R00178, EC 4.1.1.50). Catalysed by S-adenosylmethionine decarboxylase: JR316_0002213.
  S-Adenosylmethioninamine + Putrescine => Spermidine. S-Adenosylmethioninamine + Putrescine <=> 5'-Methylthioadenosine + Spermidine (R01920, EC 2.5.1.16). Catalysed by spermidine synthase / saccharopine dehydrogenase (NADP+, L-glutamate-forming): JR316_0012084.
  N4-Acetylaminobutanal => 4-Acetamidobutanoate. N4-Acetylaminobutanal + NAD+ + H2O <=> 4-Acetamidobutanoate + NADH + H+ (R05050, EC 1.2.1.3). Catalysed by aldehyde dehydrogenase (NAD+): JR316_0000075, JR316_0005026, JR316_0006509, JR316_0007701, JR316_0007750, JR316_0007751, JR316_0008679, JR316_0011302, JR316_0011306.
  L-Glutamate 5-semialdehyde => L-Glutamate. L-Glutamate 5-semialdehyde + NADP+ + H2O <=> L-Glutamate + NADPH + H+ (R13148, EC 1.2.1.88). Catalysed by 1-pyrroline-5-carboxylate dehydrogenase: JR316_0004338.
  4-Guanidinobutanamide => 4-Guanidinobutanoate. 4-Guanidinobutanamide + H2O <=> 4-Guanidinobutanoate + Ammonia (R03180, EC 3.5.1.4). Catalysed by amidase: JR316_0000349, JR316_0000908, JR316_0008001, JR316_0012830, JR316_0012863, JR316_0013354.
  4-Aminobutyraldehyde => 4-Aminobutanoate. 4-Aminobutyraldehyde + NADP+ + H2O <=> 4-Aminobutanoate + NADPH + H+ (R01986, EC 1.2.1.3). Catalysed by aldehyde dehydrogenase (NAD+): JR316_0000075, JR316_0005026, JR316_0006509, JR316_0007701, JR316_0007750, JR316_0007751, JR316_0008679, JR316_0011302, JR316_0011306.
  4-Aminobutyraldehyde => 4-Aminobutanoate. 4-Aminobutyraldehyde + NAD+ + H2O <=> 4-Aminobutanoate + NADH + H+ (R02549, EC 1.2.1.3). Catalysed by aldehyde dehydrogenase (NAD+): JR316_0000075, JR316_0005026, JR316_0006509, JR316_0007701, JR316_0007750, JR316_0007751, JR316_0008679, JR316_0011302, JR316_0011306.
  Spermidine => 4-Aminobutyraldehyde. Spermidine + Oxygen + H2O <=> 1,3-Diaminopropane + 4-Aminobutyraldehyde + Hydrogen peroxide (R01914, EC 1.5.3.14). Catalysed by polyamine oxidase: JR316_0010974.
  Spermine => Spermidine. Spermine + Oxygen + H2O <=> Spermidine + 3-Aminopropanal + Hydrogen peroxide (R09076, EC 1.5.3.16). Catalysed by polyamine oxidase: JR316_0010974.
  Creatinine => N-Methylhydantoin. Creatinine + H2O <=> N-Methylhydantoin + Ammonia (R02922, EC 3.5.4.21). Catalysed by cytosine/creatinine deaminase: JR316_0011307.
  L-Glutamate 5-semialdehyde => L-Glutamate. L-Glutamate 5-semialdehyde + NAD+ + H2O <=> L-Glutamate + NADH + H+ (R00245, EC 1.2.1.88). Catalysed by 1-pyrroline-5-carboxylate dehydrogenase: JR316_0004338.
  (S)-1-Pyrroline-5-carboxylate => L-Glutamate. (S)-1-Pyrroline-5-carboxylate + NAD+ + 2 H2O <=> L-Glutamate + NADH + H+ (R00707, EC 1.2.1.88). Catalysed by 1-pyrroline-5-carboxylate dehydrogenase: JR316_0004338.
  L-1-Pyrroline-3-hydroxy-5-carboxylate => Hydroxyproline. Hydroxyproline + NAD+ <=> L-1-Pyrroline-3-hydroxy-5-carboxylate + NADH + H+ (R03291, EC 1.5.1.2). Catalysed by pyrroline-5-carboxylate reductase: JR316_0003456.
  L-1-Pyrroline-3-hydroxy-5-carboxylate => Hydroxyproline. Hydroxyproline + NADP+ <=> L-1-Pyrroline-3-hydroxy-5-carboxylate + NADPH + H+ (R03293, EC 1.5.1.2). Catalysed by pyrroline-5-carboxylate reductase: JR316_0003456.
  L-4-Hydroxyglutamate semialdehyde => L-erythro-4-Hydroxyglutamate. L-erythro-4-Hydroxyglutamate + NADH + H+ <=> L-4-Hydroxyglutamate semialdehyde + NAD+ + H2O (R05051, EC 1.2.1.88). Catalysed by 1-pyrroline-5-carboxylate dehydrogenase: JR316_0004338.
  L-erythro-4-Hydroxyglutamate => (4R)-4-Hydroxy-2-oxoglutarate. L-erythro-4-Hydroxyglutamate + 2-Oxoglutarate <=> (4R)-4-Hydroxy-2-oxoglutarate + L-Glutamate (R05052, EC 2.6.1.1). Catalysed by aspartate aminotransferase, cytoplasmic: JR316_0003721; aspartate aminotransferase, mitochondrial: JR316_0000950.
  (4R)-4-Hydroxy-2-oxoglutarate => Glyoxylate + Pyruvate. (4R)-4-Hydroxy-2-oxoglutarate <=> Pyruvate + Glyoxylate (R00471, EC 4.1.3.16). Catalysed by 4-hydroxy-2-oxoglutarate aldolase: JR316_0006081.
  L-1-Pyrroline-3-hydroxy-5-carboxylate => L-erythro-4-Hydroxyglutamate. L-1-Pyrroline-3-hydroxy-5-carboxylate + NAD+ + 2 H2O <=> L-erythro-4-Hydroxyglutamate + NADH + H+ (R04444, EC 1.2.1.88). Catalysed by 1-pyrroline-5-carboxylate dehydrogenase: JR316_0004338.
  L-1-Pyrroline-3-hydroxy-5-carboxylate => L-erythro-4-Hydroxyglutamate. L-1-Pyrroline-3-hydroxy-5-carboxylate + NADP+ + 2 H2O <=> L-erythro-4-Hydroxyglutamate + NADPH + H+ (R04445, EC 1.2.1.88). Catalysed by 1-pyrroline-5-carboxylate dehydrogenase: JR316_0004338.
  Peptide => L-Proline. Peptide + H2O <=> L-Proline + Peptide (R00135, EC 3.4.11.5). Catalysed by proline iminopeptidase: JR316_0005883; cytosol aminopeptidase: JR316_0000108.

Other genes on the map:
  JR316_0000387: Putative agmatinase 1 [K25365; EC 3.5.3.7, 3.5.3.10]
  JR316_0007848: Putative agmatinase 1 [K25365; EC 3.5.3.7, 3.5.3.10]

Modules complete in this genome:
  Polyamine biosynthesis, arginine => ornithine => putrescine (M00134)
  Proline biosynthesis, glutamate => proline (M00015)
